# Oxidative phosphorylation - Anopheles funestus (African malaria mosquito)
KEGG pathway afun00190
Organism: Anopheles funestus (African malaria mosquito) (Eukaryotes > Animals > Insects > Diptera)
Genes are placed on KEGG's reference pathway by orthology. The organism may not use every step.
Class: Metabolism > Energy metabolism

Reactions:
  Succinate + Quinone => Fumarate + Hydroquinone. Quinone + Succinate <=> Hydroquinone + Fumarate (R02164, EC 1.3.5.1). Catalysed by succinate dehydrogenase (ubiquinone) flavoprotein subunit: SdhA (125772350); succinate dehydrogenase (ubiquinone) iron-sulfur subunit: SdhB (125771334); succinate dehydrogenase (ubiquinone) cytochrome b560 subunit: 125771923; succinate dehydrogenase (ubiquinone) membrane anchor subunit: SdhD (125765891).
  Ubiquinone + NADH + H+ => Ubiquinol + NAD+. Ubiquinone + NADH + H+ + 4 H+ <=> Ubiquinol + NAD+ + 4 H+ (R11945, EC 7.1.1.2). Catalysed by NADH-ubiquinone oxidoreductase chain 1: ND1 (76054184); NADH-ubiquinone oxidoreductase chain 2: ND2 (76054167); NADH-ubiquinone oxidoreductase chain 3: ND3 (76054174); NADH-ubiquinone oxidoreductase chain 4: ND4 (76054181); NADH-ubiquinone oxidoreductase chain 4L: ND4L (76054160); NADH-ubiquinone oxidoreductase chain 5: ND5 (76054180); NADH-ubiquinone oxidoreductase chain 6: ND6 (76054183); NADH dehydrogenase (ubiquinone) Fe-S protein 1: ND-75 (125763057); NADH dehydrogenase (ubiquinone) Fe-S protein 2: 125768865, 125770526; NADH dehydrogenase (ubiquinone) Fe-S protein 3: ND-30 (125772006); NADH dehydrogenase (ubiquinone) Fe-S protein 7: 125763812, ND-20 (125767914); NADH dehydrogenase (ubiquinone) Fe-S protein 8: ND-23 (125761018); NADH dehydrogenase (ubiquinone) flavoprotein 1: ND-51 (125763727); NADH dehydrogenase (ubiquinone) flavoprotein 2: ND-24 (125765981).
  Ubiquinone + Succinate <=> Ubiquinol + Fumarate (R13223, EC 1.3.5.1). Catalysed by succinate dehydrogenase (ubiquinone) flavoprotein subunit: SdhA; succinate dehydrogenase (ubiquinone) iron-sulfur subunit: SdhB.

Other genes on the map:
  ND-18 (125768999): NADH dehydrogenase [ubiquinone] iron-sulfur protein 4, mitochondrial [K03937]
  ND-15 (125763741): uncharacterized protein LOC125763741 [K03938]
  ND-13A (125762675): NADH dehydrogenase [ubiquinone] iron-sulfur protein 6, mitochondrial [K03939]
  ND-MWFE (125767713): uncharacterized protein LOC125767713 [K03945]
  ND-B8 (125764378): NADH dehydrogenase [ubiquinone] 1 alpha subcomplex subunit 2 [K03946]
  ND-MLRQ (125762505): cytochrome c oxidase subunit NDUFA4 [K03948]
  ND-13B (125770864): NADH dehydrogenase [ubiquinone] 1 alpha subcomplex subunit 5 [K03949]
  ND-B14 (125762503): NADH dehydrogenase [ubiquinone] 1 alpha subcomplex subunit 6 [K03950]
  ND-B14.5A (125760958): NADH dehydrogenase [ubiquinone] 1 alpha subcomplex subunit 7 [K03951]
  ND-19 (125770123): NADH dehydrogenase [ubiquinone] 1 alpha subcomplex subunit 8 [K03952]
  ND-39 (125770818): NADH dehydrogenase [ubiquinone] 1 alpha subcomplex subunit 9, mitochondrial [K03953]
  ND-42 (125771546): NADH dehydrogenase [ubiquinone] 1 alpha subcomplex subunit 10, mitochondrial [K03954]
  ND-ACP (125769981): acyl carrier protein, mitochondrial isoform X1 [K03955]
  ND-B14.7 (125770727): uncharacterized protein LOC125770727 [K03956]
  ND-B17.2 (125762327): probable NADH dehydrogenase [ubiquinone] 1 alpha subcomplex subunit 12 [K11352]
  ND-B16.6 (125761632): NADH dehydrogenase [ubiquinone] 1 alpha subcomplex subunit 13 [K11353]
  ND-MNLL (125761397): NADH dehydrogenase [ubiquinone] 1 beta subcomplex subunit 1 [K03957]
  125761071: NADH dehydrogenase [ubiquinone] 1 beta subcomplex subunit 2, mitochondrial-like [K03958]
  ND-B12 (125771842): NADH dehydrogenase [ubiquinone] 1 beta subcomplex subunit 3 [K03959]
  ND-B15 (125770287): uncharacterized protein LOC125770287 [K03960]
  ND-SGDH (125771346): NADH dehydrogenase [ubiquinone] 1 beta subcomplex subunit 5, mitochondrial [K03961]
  ND-B17 (125761170): uncharacterized protein LOC125761170 [K03962]
  ND-B18 (125768218): NADH dehydrogenase [ubiquinone] 1 beta subcomplex subunit 7 [K03963]
  ND-ASHI (125766448): NADH dehydrogenase [ubiquinone] 1 beta subcomplex subunit 8, mitochondrial [K03964]
  ND-B22 (125763660): NADH dehydrogenase [ubiquinone] 1 beta subcomplex subunit 9 [K03965]
  ND-PDSW (125761822): NADH dehydrogenase [ubiquinone] 1 beta subcomplex subunit 10 [K03966]
  NP15.6 (125771369): NADH dehydrogenase [ubiquinone] 1 beta subcomplex subunit 11, mitochondrial [K11351]
  ND-B14.5B (125764767): NADH dehydrogenase [ubiquinone] 1 subunit C2 [K03968]
  RFeSP (125764537): cytochrome b-c1 complex subunit Rieske, mitochondrial isoform X1 [K00411; EC 7.1.1.8]
  CYTB (76054162): cytochrome b [K00412]
  Cyt-c1 (125767683): cytochrome c1, heme protein, mitochondrial [K00413]
  UQCR-C2 (125770464): cytochrome b-c1 complex subunit 2, mitochondrial [K00415]
  UQCR-11 (125765845): cytochrome b-c1 complex subunit 6, mitochondrial [K00416]
  125768979: cytochrome b-c1 complex subunit 7-like [K00417]
  UQCR-Q (125769156): cytochrome b-c1 complex subunit 8 [K00418]
  ox (125769897): cytochrome b-c1 complex subunit 9 [K00419]
  UQCR-6.4 (125770605): uncharacterized protein LOC125770605 [K00420]
  Cox10 (125762122): protoheme IX farnesyltransferase, mitochondrial [K02257; EC 2.5.1.141]
  COX3 (76054156): cytochrome c oxidase subunit III [K02262]
  COX1 (76054170): cytochrome c oxidase subunit I [K02256; EC 7.1.1.9]
  COX2 (76054171): cytochrome c oxidase subunit II [K02261]
  125766369: cytochrome c oxidase subunit 4 isoform 1, mitochondrial-like [K02263]
  COX5A (125768518): cytochrome c oxidase subunit 5A, mitochondrial [K02264]
  125766367: cytochrome c oxidase subunit 5B, mitochondrial-like [K02265]
  levy (125761381): cytochrome c oxidase subunit 6A, mitochondrial [K02266]
  125761514: cytochrome c oxidase subunit 6A1, mitochondrial-like [K02266]
  COX6B (125768543): cytochrome c oxidase subunit 6B1 [K02267]
  125761826: cytochrome c oxidase subunit 6C-like [K02268]
  COX7AL2 (125763619): cytochrome c oxidase subunit 7A1, mitochondrial [K02270]
  COX7A (125764281): cytochrome c oxidase subunit 7A, mitochondrial [K02270]
  125768700: cytochrome c oxidase subunit 7C, mitochondrial-like [K02272]
  Cox11 (125769918): cytochrome c oxidase assembly protein COX11, mitochondrial [K02258]
  125764332: cytochrome c oxidase assembly protein COX15 homolog [K02259; EC 1.17.99.9]
  125763612: cytochrome c-2 [K08738]
  blw (125768858): ATP synthase subunit alpha, mitochondrial [K02132]
  125768386: ATP synthase subunit beta, mitochondrial-like [K02133; EC 7.1.2.2]
  125770193: ATP synthase subunit beta, mitochondrial [K02133; EC 7.1.2.2]
  ATPsyngamma (125766267): ATP synthase subunit gamma, mitochondrial [K02136]
  ATPsyndelta (125763605): ATP synthase subunit delta, mitochondrial [K02134]
  125766621: protein stunted-like isoform X1 [K02135]
  125768960: protein stunted-like [K02135]
  125774505: protein stunted-like isoform X1 [K02135]
  ATPsynO (125765341): ATP synthase subunit O, mitochondrial [K02137]
  ATP6 (76054155): ATP synthase F0 subunit 6 [K02126]
  ATPsynB (125765983): ATP synthase subunit b, mitochondrial [K02127]
  ATPsynC (125766461): ATP synthase lipid-binding protein, mitochondrial [K02128]
  125771527: ATP synthase lipid-binding protein, mitochondrial-like [K02128]
  ATPsynD (125771549): ATP synthase subunit d, mitochondrial [K02138]
  ATPsynE (125768957): ATP synthase subunit e, mitochondrial [K02129]
  ATPsynF (125770032): putative ATP synthase subunit f, mitochondrial [K02130]
  ATPsynG (125763615): ATP synthase subunit g, mitochondrial [K02140]
  ATPsynCF6 (125774660): ATP synthase-coupling factor 6, mitochondrial [K02131]
  ATP8 (76054173): ATP synthase F0 subunit 8 [K02125]
  125762057: V-type proton ATPase catalytic subunit A [K02145; EC 7.1.2.2]
  Vha55 (125764720): V-type proton ATPase subunit B [K02147]
  Vha44 (125769335): V-type proton ATPase subunit C [K02148]
  125762971: V-type proton ATPase subunit D 1 [K02149]
  Vha26 (125765148): V-type proton ATPase subunit E [K02150]
  Vha14-1 (125766056): V-type proton ATPase subunit F [K02151]
  125765487: V-type proton ATPase subunit G-like [K02152]
  125769849: V-type proton ATPase subunit G-like [K02152]
  VhaSFD (125763449): V-type proton ATPase subunit H isoform X1 [K02144]
  Vha100-1 (125762405): V-type proton ATPase 116 kDa subunit a 1 isoform X1 [K02154]
  125774837: V-type proton ATPase 116 kDa subunit a 1-like [K02154]
  125774839: V-type proton ATPase 116 kDa subunit a 1-like [K02154]
  Vha16-1 (125767550): V-type proton ATPase 16 kDa proteolipid subunit c [K02155]
  VhaPPA1-1 (125763591): V-type proton ATPase 21 kDa proteolipid subunit c'' [K03661]
  125760689: V-type proton ATPase subunit d-like [K02146]
  125767057: V-type proton ATPase subunit d [K02146]
  125761745: V-type proton ATPase subunit e 2-like [K02153]
  VhaAC45 (125766002): V-type proton ATPase subunit S1 [K03662]
  Nurf-38 (125775075): inorganic pyrophosphatase isoform X1 [K11726; EC 3.6.1.1]

Modules complete in this genome:
  NADH:ubiquinone oxidoreductase, mitochondria (M00142)
  NADH dehydrogenase (ubiquinone) Fe-S protein/flavoprotein complex, mitochondria (M00143)
  Succinate dehydrogenase (ubiquinone) (M00148)
  Cytochrome bc1 complex respiratory unit (M00151)
  F-type ATPase, eukaryotes (M00158)
  V-type ATPase, eukaryotes (M00160)
